# Glycosphingolipid biosynthesis - ganglio series - Vigna radiata (mung bean)
KEGG pathway vra00604
Organism: Vigna radiata (mung bean) (Eukaryotes > Plants > Eudicots > Pea family)
The steps and any description are KEGG's general ones. This genome's genes are matched to them by orthology.
Class: Metabolism > Glycan biosynthesis and metabolism

## Reactions
GM1 => GM2. GM1 + H2O <=> GM2 + D-Galactose (R06010, EC 3.2.1.23). Catalysed by beta-galactosidase: 106762651.
GM2 => GM3. GM2 + H2O <=> GM3 + N-Acetyl-D-galactosamine (R06004, EC 3.2.1.52). Catalysed by hexosaminidase: 106759380, 106759878, 106760571, 106770777.
